Organism: Rhizobium pisi. Proteins placed by automatic annotation (unreviewed entries).

Sub-pathway: xanthine from guanine
Step 1 of 1: guanine deaminase (EC 3.5.4.3). Genes: FHS26_004636 (A0A3R8ZZ62)
  guanine + H2O + H(+) = xanthine + NH4(+) [RHEA:14665]

Pathway: guanine degradation (purine metabolism) in Rhizobium pisi.
